EMBL GEMs Zobellia galactanivorans DsiJT: Exchange and demand reactions
Organism: Zobellia galactanivorans DsiJT
157 reactions.

Boundary reactions, extracellular space, both ways: D-Glucose; H2O; 1,4-alpha-D-glucan; H+; Bicarbonate; 2-Phosphoglycolate; L-Leucine; 3-Methylbutanoic acid; 3-Oxoadipate; 4-Hydroxybenzaldehyde; 4-Hydroxybenzoate; L-Alanine; Chloride; 5-Dehydro-D-gluconate; Dextrin; L-Arabinose; L Arabinitol; Acetaldehyde; Acetate; Phosphate; Adenosine; Ammonium; L-Malate; D-Alanyl-D-alanine; L-Asparagine; L-Cysteine; D-Alanine; L-Glutamine; Glycine; Cys-Gly; Maltotriose; D Arabinose; Fe3+; L-Lysine; Arsenite; Arsenate; Potassium; L-Proline; Cellobiose; Methanol; Butanol; Butyrate (n-C4:0); Benzaldehyde; Benzoate; Calcium; Choline sulfate; Citrate; Magnesium; Mn2+; Co2+; Zinc; Succinate; Formate; Cold adapted KDO(2)-lipid (A); Oxalate; CO2; P-Cresol; Cytosine; Cu2+; O2; L-Glutamate; Cytidine; Diacetyl; Deoxyadenosine; Decanoate (n-C10:0); Deoxycytidine; Dihydroxyacetone; D-Serine; Deoxyuridine; D-Galacturonate; Ethanolamine; Ethanol; H2; Fe2+; L-Fucose; D-Galactose; D-Galactonate; D-Galactarate; Galactitol; Reduced glutathione; D-Gluconate; D-Glucuronate; Beta-1,3/1,4-glucan (Barley, n=6, Glc beta1->3,4 Glc); Beta-1,3/1,4-glucan (Barley, n=4, Glc beta1->3,4 Glc); D-Glyceraldehyde; Glycine betaine; Glycerol; 4-Amino-4-deoxy-L-arabinose modified core oligosaccharide lipid A (G. metallireducens, variant 1); 4-Amino-4-deoxy-L-arabinose modified core oligosaccharide lipid A (G. metallireducens, variant 2); Guanine; Hydrogen sulfide; 4-Hydroxyphenylacetate; Hypoxanthine; Hexanoate (n-C6:0); Taurine; Isobutyrate; L-Idonate; L-Isoleucine; Myo-Inositol; KDO(2)-lipid IV(A); Lactose; L-alanine-D-glutamate; KDO(2)-lipid (A); L-Lactate; Laminaribiose; Laminarin (n=30 repeat units, beta -1,3 glc); D-Malate; Maltoheptaose; Undecaprenyl diphosphate; Nitrous oxide; NMN; Nitrite; N Ribosylnicotinamide C11H15N2O5; Nitrate; Nitric oxide; Uridine; Undecaprenyl diphosphate galactose-rhamnose-mannose-abequose-acetyl; Octanoate (n-C8:0); Phenylacetic acid; Phthiocerol dimycocerosate A (Mtb); (R)-Pantothenate; Propionate (n-C3:0); L-Prolinylglycine; Pullulan (n=1200 repeat units, alpha-1,4 and alph-1,6 bounds); Pyruvate; Sulfate; Urate; L-Valine; Raffinose; Urea; D-Ribose; L-Rhamnose; D-Sorbitol; Sulfur; Sucrose; D-tartrate; L-tartrate; Thymidine; Trimethylamine; Trimethylamine N-oxide; Toluene; Trehalose; Thiosulfate; Undecaprenyl phosphate; Xylan (12 backbone units, 3 glcur side chain); Xylan (4 backbone units, 1 glcur side chain); Xylan (8 backbone units, 2 glcur side chain); Xylotriose; D-Xylose; Xylobiose.
Boundary reactions, extracellular space, both ways: L-Xylulose.
Boundary reactions, cytosol, leaves the system: P-Cresol; 4-Hydroxy-benzyl alcohol; 5'-deoxyribose; Heme O; Lipoate (protein bound); Siroheme.